Methylglyoxal degradation in Caulochytrium protostelioides

Class: Secondary metabolite metabolism. Proteins placed by automatic annotation (unreviewed entries).

Other members. Genes: CXG81DRAFT_27488 (A0A4P9X421)
